One subsystem of AGORA2 Neisseria bacilliformis ATCC BAA 1200, a genome-scale metabolic model of Neisseria bacilliformis ATCC BAA 1200, version 2.01: 23 reactions and 12 genes.
Reactions are grouped by the subsystem they have in other AGORA2 strains.

reaction | equation | compartment | EC | gene rule | PMID
(R)-2,3-Dihydroxy-3-methylpentanoate:NADP+ oxidoreductase | (R)-2,3-Dihydroxy-3-methylpentanoate + Nicotinamide adenine dinucleotide phosphate ⇌ (R)-3-Hydroxy-3-methyl-2-oxopentanoate + proton + Nicotinamide adenine dinucleotide phosphate - reduced | cytoplasm | 1.1.1.86 | HMPREF9123_RS03920 | -
(S)-2-Aceto-2-hydroxybutanoate isomerase | (S)-2-Aceto-2-hydroxybutanoate ⇌ (R)-3-Hydroxy-3-methyl-2-oxopentanoate | cytoplasm | 1.1.1.86, 5.4.99.3 | HMPREF9123_RS03920 | -
acyl-CoA dehydrogenase (Isobutiryl-CoA) | 2 isobutyryl-CoA(4-) + O2 → 2 2-Methylprop-2-enoyl-CoA + 2 Water | cytoplasm | 1.3.8.1 | HMPREF9123_RS03605 | -
dihydroxy-acid dehydratase (2,3-dihydroxy-3-methylbutanoate) | (R)-2,3-Dihydroxy-3-methylbutanoate → 3-methyl-2-oxobutanoate + Water | cytoplasm | 4.2.1.9 | HMPREF9123_RS07235 | -
3-methyl-2-oxobutanoate synthase | 3-Carboxy-3-hydroxy-4-methylpentanoate + Coenzyme A + proton ⇌ 3-methyl-2-oxobutanoate + Acetyl-CoA + Water | cytoplasm | 2.3.3.13, 4.1.3.12 | HMPREF9123_RS07225 | -
Valine Transaminase | 2-Oxoglutarate + L-valine ⇌ 3-methyl-2-oxobutanoate + L-glutamate | cytoplasm | 2.6.1.42, 2.6.1.6 | HMPREF9123_RS06225 | -
Valine-pyruvate aminotransferase, reversible | Pyruvate + L-valine ⇌ 3-methyl-2-oxobutanoate + L-alanine | cytoplasm | 2.6.1.66 | HMPREF9123_RS03120 | -
Isoleucine Transaminase | 2-Oxoglutarate + L-isoleucine ⇌ 3-methyl-2-oxopentanoate + L-glutamate | cytoplasm | 2.6.1.42 | HMPREF9123_RS06225 | -
2-oxoisovalerate dehydrogenase (acylating; 3-methyl-2-oxopentanoate) | 3-methyl-2-oxopentanoate + Coenzyme A + Nicotinamide adenine dinucleotide → 2-methylbutanoyl-CoA(4-) + Carbon dioxide + Nicotinamide adenine dinucleotide - reduced | cytoplasm | 1.2.1.25 | - | -
(S)-2-methylbutanoyl-CoA:oxygen 2,3-oxidoreductase | 2 2-methylbutanoyl-CoA(4-) + O2 → 2 2-methylcrotonoyl-CoA(4-) + 2 Water | cytoplasm | 1.3.8.1 | HMPREF9123_RS03605 | -
Leucine Transaminase | 2-Oxoglutarate + L-leucine ⇌ 4-methyl-2-oxopentanoate + L-glutamate | cytoplasm | 2.6.1.42, 2.6.1.6, 2.6.1.67 | HMPREF9123_RS06225 | -
2-oxoisovalerate dehydrogenase (acylating; 4-methyl-2-oxopentaoate) | 4-methyl-2-oxopentanoate + Coenzyme A + Nicotinamide adenine dinucleotide ⇌ Carbon dioxide + Isovaleryl-CoA + Nicotinamide adenine dinucleotide - reduced | cytoplasm | 1.2.1.25 | - | -
Dihydroxy-acid dehydratase (2,3-dihydroxy-3-methylpentanoate) | (R)-2,3-Dihydroxy-3-methylpentanoate → 3-methyl-2-oxopentanoate + Water | cytoplasm | 4.2.1.9 | HMPREF9123_RS07235 | -
3-isopropylmalate dehydrogenase (EC 1.1.1.85) | 3-Carboxy-2-hydroxy-4-methylpentanoate + Nicotinamide adenine dinucleotide ⇌ 3-Carboxy-4-methyl-2-oxopentanoate + proton + Nicotinamide adenine dinucleotide - reduced | cytoplasm | 1.1.1.85 | HMPREF9123_RS06295 | -
3-isopropylmalate dehydratase | 3-Carboxy-2-hydroxy-4-methylpentanoate ⇌ 2-Isopropylmaleate + Water | cytoplasm | 4.2.1.33 | HMPREF9123_RS06215 or HMPREF9123_RS04895 or (HMPREF9123_RS04895 and HMPREF9123_RS06215) | -
2-isopropylmalate hydratase | 2-Isopropylmaleate + Water ⇌ 3-Carboxy-3-hydroxy-4-methylpentanoate | cytoplasm | 4.2.1.33 | HMPREF9123_RS06215 or HMPREF9123_RS04895 or (HMPREF9123_RS04895 and HMPREF9123_RS06215) | -
ketol-acid reductoisomerase (2,3-dihydroxy-3-methylbutanoate) | (R)-2,3-Dihydroxy-3-methylbutanoate + Nicotinamide adenine dinucleotide phosphate ⇌ (S)-2-Acetolactate + proton + Nicotinamide adenine dinucleotide phosphate - reduced | cytoplasm | 1.1.1.86 | HMPREF9123_RS03920 | -
2-Acetolactate pyruvate-lyase (carboxylating) | (S)-2-Acetolactate + Thiamine diphosphate ⇌ Hydroxy ethyl Thiamin diphosphate + Pyruvate | cytoplasm | 2.2.1.6 | HMPREF9123_RS03910 and HMPREF9123_RS03905 | -
(S)-2-Aceto-2-hydroxybutanoate pyruvate-lyase (carboxylating) | 2-Oxobutanoate + Hydroxy ethyl Thiamin diphosphate ⇌ (S)-2-Aceto-2-hydroxybutanoate + Thiamine diphosphate | cytoplasm | 2.2.1.6 | HMPREF9123_RS03905 and HMPREF9123_RS03910 | -
pyruvatethiamin diphosphate acetaldehydetransferase | proton + Pyruvate + Thiamine diphosphate → Carbon dioxide + Hydroxy ethyl Thiamin diphosphate | cytoplasm | 2.2.1.6 | (HMPREF9123_RS03905 and HMPREF9123_RS03910) or HMPREF9123_RS06750 | -
Lipoamide synthase | S-Acetyldihydrolipoamide + Thiamine diphosphate → Hydroxy ethyl Thiamin diphosphate + lipoamide | cytoplasm | 1.2.4.1 | HMPREF9123_RS06750 | -
(S)-2-Acetolactate isomerase | (S)-2-Acetolactate ⇌ 2-Oxo-3-hydroxyisovalerate | cytoplasm | 5.4.99.3, 1.1.1.86 | HMPREF9123_RS03920 | -
ketol-acid reductoisomerase (2,3-dihydroxy-3-methylbutanoate) | (R)-2,3-Dihydroxy-3-methylbutanoate + Nicotinamide adenine dinucleotide phosphate ⇌ 2-Oxo-3-hydroxyisovalerate + proton + Nicotinamide adenine dinucleotide phosphate - reduced | cytoplasm | 1.1.1.86 | HMPREF9123_RS03920 | -

Subsystem: Valine, leucine, and isoleucine metabolism